Pathway: O-Antigen nucleotide sugar biosynthesis - Pseudohongiella spirulinae
KEGG pathway pspi00541
Organism: Pseudohongiella spirulinae (Prokaryotes > Bacteria > other Gammaproteobacteria > Pseudohongiella)
Projected from a reference pathway through KEGG orthologs, so not all of it need apply to this organism.
Class: Metabolism > Glycan biosynthesis and metabolism

## CMP-KDO biosynthesis, ribulose-5P => CMP-KDO (module M00063, complete in this genome)
1. D-Ribulose 5-phosphate <=> D-Arabinose 5-phosphate. D-Arabinose 5-phosphate <=> D-Ribulose 5-phosphate (R01530, EC 5.3.1.13). Catalysed by arabinose-5-phosphate isomerase: PS2015_2331.
2. D-Arabinose 5-phosphate => 3-Deoxy-D-manno-octulosonate 8-phosphate. 3-Deoxy-D-manno-octulosonate 8-phosphate + Orthophosphate <=> Phosphoenolpyruvate + D-Arabinose 5-phosphate + H2O (R03254, EC 2.5.1.55). Catalysed by 2-dehydro-3-deoxyphosphooctonate aldolase (KDO 8-P synthase): PS2015_1399.
3. 3-Deoxy-D-manno-octulosonate 8-phosphate => 3-Deoxy-D-manno-octulosonate. 3-Deoxy-D-manno-octulosonate 8-phosphate + H2O <=> 3-Deoxy-D-manno-octulosonate + Orthophosphate (R03350, EC 3.1.3.45). Catalysed by 3-deoxy-D-manno-octulosonate 8-phosphate phosphatase (KDO 8-P phosphatase): PS2015_2332.
4. 3-Deoxy-D-manno-octulosonate => CMP-3-deoxy-D-manno-octulosonate. CTP + 3-Deoxy-D-manno-octulosonate <=> Diphosphate + CMP-3-deoxy-D-manno-octulosonate (R03351, EC 2.7.7.38). Catalysed by 3-deoxy-manno-octulosonate cytidylyltransferase (CMP-KDO synthetase): PS2015_1812.

## dTDP-L-Rha biosynthesis, Glc-1P => dTDP-L-Rha (module M00793, complete in this genome)
1. D-Glucose 1-phosphate => dTDP-glucose. dTTP + D-Glucose 1-phosphate <=> Diphosphate + dTDP-glucose (R02328, EC 2.7.7.24). Catalysed by glucose-1-phosphate thymidylyltransferase: PS2015_60.
2. dTDP-glucose => dTDP-4-oxo-6-deoxy-D-glucose. dTDP-glucose <=> dTDP-4-oxo-6-deoxy-D-glucose + H2O (R06513, EC 4.2.1.46). Catalysed by dTDP-glucose 4,6-dehydratase: PS2015_1419.
3. dTDP-4-oxo-6-deoxy-D-glucose <=> dTDP-4-dehydro-beta-L-rhamnose (R06514, EC 5.1.3.13). Catalysed by dTDP-4-dehydrorhamnose 3,5-epimerase: PS2015_1764, PS2015_61.
4. dTDP-4-dehydro-beta-L-rhamnose => dTDP-L-rhamnose. dTDP-L-rhamnose + NADP+ <=> dTDP-4-dehydro-beta-L-rhamnose + NADPH + H+ (R02777, EC 1.1.1.133). Catalysed by dTDP-4-dehydrorhamnose reductase: PS2015_2380, PS2015_62.

## ADP-LDmanHep biosynthesis, sedoheptulose-7P => ADP-LDmanHep (module M00064, partly present)
1. Sedoheptulose 7-phosphate <=> D-glycero-beta-D-manno-Heptose 7-phosphate (R05645, EC 5.3.1.28). Catalysed by D-sedoheptulose 7-phosphate isomerase: PS2015_2135, PS2015_2311.
2. D-glycero-beta-D-manno-Heptose 7-phosphate => D-glycero-beta-D-manno-Heptose 1,7-bisphosphate. ATP + D-glycero-beta-D-manno-Heptose 7-phosphate <=> ADP + D-glycero-beta-D-manno-Heptose 1,7-bisphosphate (R05646, EC 2.7.1.167). Catalysed by D-beta-D-heptose 7-phosphate kinase / D-beta-D-heptose 1-phosphate adenosyltransferase: PS2015_311.
3. D-glycero-beta-D-manno-Heptose 1,7-bisphosphate => D-glycero-beta-D-manno-Heptose 1-phosphate. D-glycero-beta-D-manno-Heptose 1,7-bisphosphate + H2O <=> D-glycero-beta-D-manno-Heptose 1-phosphate + Orthophosphate (R05647, EC 3.1.3.82). Catalysed by D-glycero-D-manno-heptose 1,7-bisphosphate phosphatase: PS2015_6.
4. D-glycero-beta-D-manno-Heptose 1-phosphate => ADP-D-glycero-beta-D-manno-heptose. ATP + D-glycero-beta-D-manno-Heptose 1-phosphate <=> Diphosphate + ADP-D-glycero-beta-D-manno-heptose (R05644, EC 2.7.7.70). Catalysed by D-beta-D-heptose 7-phosphate kinase / D-beta-D-heptose 1-phosphate adenosyltransferase: PS2015_311.
5. ADP-D-glycero-beta-D-manno-heptose => ADP-L-glycero-beta-D-manno-heptose. Reaction R05176. No gene is listed for this step.

## CDP-Tyv biosynthesis, Glc-1P => CDP-Par => CDP-Tyv (module M01029, partly present)
1. D-Glucose 1-phosphate <=> CDP-glucose. CTP + D-Glucose 1-phosphate <=> Diphosphate + CDP-glucose (R00956, EC 2.7.7.33). Catalysed by glucose-1-phosphate cytidylyltransferase: PS2015_1768.
2. CDP-glucose => CDP-4-dehydro-6-deoxy-D-glucose. CDP-glucose <=> CDP-4-dehydro-6-deoxy-D-glucose + H2O (R02426, EC 4.2.1.45). Catalysed by CDP-glucose 4,6-dehydratase: PS2015_1767.
3. CDP-4-dehydro-6-deoxy-D-glucose => CDP-4-dehydro-3,6-dideoxy-D-glucose. CDP-4-dehydro-3,6-dideoxy-D-glucose + NAD+ + H2O <=> CDP-4-dehydro-6-deoxy-D-glucose + NADH + H+ (R03391, EC 1.17.1.1). Catalysed by CDP-4-dehydro-6-deoxyglucose reductase, E3: PS2015_1769; CDP-4-dehydro-6-deoxyglucose reductase, E1: PS2015_1766. Alternatively: CDP-4-dehydro-3,6-dideoxy-D-glucose + NADP+ + H2O <=> CDP-4-dehydro-6-deoxy-D-glucose + NADPH + H+ (R03392, EC 1.17.1.1). Catalysed by CDP-4-dehydro-6-deoxyglucose reductase, E3: PS2015_1769; CDP-4-dehydro-6-deoxyglucose reductase, E1: PS2015_1766.
4. CDP-4-dehydro-3,6-dideoxy-D-glucose => CDP-3,6-dideoxy-D-glucose. Reaction R04265. No gene is listed for this step.
5. CDP-3,6-dideoxy-D-glucose <=> CDP-3,6-dideoxy-D-mannose. Reaction R04266. No gene is listed for this step.

## GDP-DDmanHep biosynthesis, sedoheptulose-7P => GDP-DDmanHep (module M01028, partly present)
1. Sedoheptulose 7-phosphate <=> D-glycero-alpha-D-manno-Heptose 7-phosphate (R09769, EC 5.3.1.28). Catalysed by D-sedoheptulose 7-phosphate isomerase: PS2015_2135, PS2015_2311.
2. D-glycero-alpha-D-manno-Heptose 7-phosphate => D-glycero-alpha-D-manno-Heptose 1,7-bisphosphate. Reaction R09770. No gene is listed for this step.
3. D-glycero-alpha-D-manno-Heptose 1,7-bisphosphate => D-glycero-alpha-D-manno-Heptose 1-phosphate. D-glycero-alpha-D-manno-Heptose 1,7-bisphosphate + H2O <=> D-glycero-alpha-D-manno-Heptose 1-phosphate + Orthophosphate (R09771, EC 3.1.3.83). Catalysed by D-glycero-D-manno-heptose 1,7-bisphosphate phosphatase: PS2015_6.
4. D-glycero-alpha-D-manno-Heptose 1-phosphate => GDP-D-glycero-alpha-D-manno-heptose. Reaction R09772. No gene is listed for this step.

## Further reactions
UDP-N-acetyl-alpha-D-glucosamine => UDP-2-acetamido-4-dehydro-2,6-dideoxyglucose. UDP-N-acetyl-alpha-D-glucosamine <=> UDP-2-acetamido-4-dehydro-2,6-dideoxyglucose + H2O (R10266, EC 4.2.1.135). Catalysed by UDP-N-acetylglucosamine 4,6-dehydratase: PS2015_1626.
UDP-glucose => UDP-glucuronate. UDP-glucose + H2O + 2 NAD+ <=> UDP-glucuronate + 2 NADH + 2 H+ (R00286, EC 1.1.1.22). Catalysed by UDPglucose 6-dehydrogenase: PS2015_1740.
D-Mannose 1-phosphate <=> GDP-mannose. GTP + D-Mannose 1-phosphate <=> Diphosphate + GDP-mannose (R00885, EC 2.7.7.13). Catalysed by mannose-1-phosphate guanylyltransferase / mannose-6-phosphate isomerase: PS2015_1755, PS2015_517.
D-Glucose 1-phosphate <=> UDP-glucose. UTP + D-Glucose 1-phosphate <=> Diphosphate + UDP-glucose (R00289, EC 2.7.7.9). Catalysed by UTP--glucose-1-phosphate uridylyltransferase: PS2015_518.
N-Acetyl-alpha-D-glucosamine 1-phosphate => UDP-N-acetyl-alpha-D-glucosamine. UTP + N-Acetyl-alpha-D-glucosamine 1-phosphate <=> Diphosphate + UDP-N-acetyl-alpha-D-glucosamine (R00416, EC 2.7.7.23). Catalysed by bifunctional UDP-N-acetylglucosamine pyrophosphorylase / glucosamine-1-phosphate N-acetyltransferase: PS2015_3044.

## Modules complete in this genome
CMP-KDO biosynthesis, ribulose-5P => CMP-KDO (M00063)
dTDP-L-Rha biosynthesis, Glc-1P => dTDP-L-Rha (M00793)
